L-phenylalanine biosynthesis in Nonomuraea zeae

Class: Amino-acid biosynthesis. Proteins placed by automatic annotation (unreviewed entries).

Sub-pathway: phenylpyruvate from prephenate
Step 1 of 1: prephenate dehydratase (EC 4.2.1.51). Genes: pheA (ETD85_47465, A0A5S4FSY6), ETD85_18260 (A0A5S4GN67)
  prephenate + H(+) = 3-phenylpyruvate + CO2 + H2O [RHEA:21648]
